L-serine biosynthesis in Apolygus lucorum

Class: Amino-acid biosynthesis. Proteins placed by automatic annotation (unreviewed entries).

Sub-pathway: L-serine from 3-phospho-D-glycerate
Step 1 of 3: phosphoglycerate dehydrogenase (EC 1.1.1.95). Genes: GE061_007690 (A0A6A4ITH5)
  (2R)-3-phosphoglycerate + NAD(+) = 3-phosphooxypyruvate + NADH + H(+) [RHEA:12641]
